Cellular respiration > glycolysis > cytosolic glycolysis > phosphofructokinase activities > pyrophosphate-dependent phosphofructokinase
Oryza brachyantha, MapMan bin assignment (PLAZA 5.0)

Identifier: 2.1.1.1.2
Parent bin: Cellular respiration > glycolysis > cytosolic glycolysis > phosphofructokinase activities

Genes assigned to this bin (5):
LOC102703600 LOC102703610 LOC102710277 LOC102717073 LOC102718580
